Galactose metabolism in Jejuibacter calystegiae

Class: Carbohydrate metabolism. Proteins placed by automatic annotation (unreviewed entries).

Member: galactokinase (EC 2.7.1.6). Genes: galK (FEM41_13645, A0A4P8YIP9)
  alpha-D-galactose + ATP = alpha-D-galactose 1-phosphate + ADP + H(+) [RHEA:13553]
Member: UDP-glucose--hexose-1-phosphate uridylyltransferase (EC 2.7.7.12). Genes: galT (FEM41_13650, A0A4P8YIZ3)
  alpha-D-galactose 1-phosphate + UDP-alpha-D-glucose = alpha-D-glucose 1-phosphate + UDP-alpha-D-galactose [RHEA:13989]
Member: UDP-glucose 4-epimerase (EC 5.1.3.2). Genes: galE (FEM41_13655, A0A4P8YIT3)
  UDP-alpha-D-glucose = UDP-alpha-D-galactose [RHEA:22168]
